7-cyano-7-deazaguanine biosynthesis in Halomonas aestuarii

Class: Purine metabolism. Proteins placed by automatic annotation (unreviewed entries).

Member: 6-carboxytetrahydropterin synthase (EC 4.1.2.50). Genes: BOX17_00090 (A0A1J0VBU3), BOX17_12145 (A0A1J0VI07)
  7,8-dihydroneopterin 3'-triphosphate + H2O = 6-carboxy-5,6,7,8-tetrahydropterin + triphosphate + acetaldehyde + 2 H(+) [RHEA:27966]
Member: 7-carboxy-7-deazaguanine synthase (EC 4.3.99.3). Genes: queE (BOX17_00085, A0A1J0VBR9)
  6-carboxy-5,6,7,8-tetrahydropterin + H(+) = 7-carboxy-7-carbaguanine + NH4(+) [RHEA:27974]
Member: 7-cyano-7-deazaguanine synthase (EC 6.3.4.20). Genes: queC (BOX17_00080, A0A1J0VBV3)
  7-carboxy-7-carbaguanine + NH4(+) + 2 ATP = 7-cyano-7-carbaguanine + 2 AMP + 2 diphosphate + 2 H(+) [RHEA:27982]
